SBML model, repository biomodels-net/path2models: Phagosome

Organism: Homo sapiens
Annotated as: KEGG hsa04145, GO:0045335

Model of “Phagosome” in “Homo sapiens (human)”
Phagocytosis is the process of taking in relatively large particles by a cell, and is a central mechanism in the tissue remodeling, inflammation, and defense against infectious agents. A phagosome is formed when the specific receptors on the phagocyte surface recognize ligands on the particle surface. After formation, nascent phagosomes progressively acquire digestive characteristics. This maturation of phagosomes involves regulated interaction with the other membrane organelles, including recycling endosomes, late endosomes and lysosomes. The fusion of phagosomes and lysosomes releases toxic products that kill most bacteria and degrade them into fragments. However, some bacteria have strategies to escape the bactericidal mechanisms associated with phagocytosis and survive within host phagocytes.
Original Entry
KGML comment: “Creation date: Dec 27, 2011 17:53:01 +0900 (GMT+09:00)”
KGML version was: 0.71

Compartments: Phagosome (size 1)

Species
- Fc gamma R-mediated phagocytosis: symbol qual_Fc_gamma_Rmediated_phagocytosis; KEGG hsa04666; GO:0006909. Original Kegg Entry Fc gamma R-mediated phagocytosis - Homo sapiens (human)
- Endocytosis: symbol qual_Endocytosis; KEGG hsa04144; GO:0006897. Original Kegg Entry Endocytosis - Homo sapiens (human)
- SEC22B: symbol qual_SEC22B; KEGG hsa:9554; GeneID 9554; OMIM:604029; UniProt O75396 SEC22B; hgnc HGNC:10700. Original Kegg Entry Description for “SEC22B, ERS-24, SEC22L1”: SEC22 vesicle trafficking protein homolog B (S. cerevisiae) (gene/pseudogene)
- STX18: symbol qual_STX18; KEGG hsa:53407; GeneID 53407; OMIM:606046; Ensembl ENSG00000168818; UniProt Q9P2W9 STX18; hgnc HGNC:15942. Original Kegg Entry Description for “STX18, DKFZp686O15149, Ufe1”: syntaxin 18
- VAMP3: symbol qual_VAMP3; KEGG hsa:9341; GeneID 9341; OMIM:603657; Ensembl ENSG00000049245; UniProt Q15836 VAMP3; UniProt Q6FGG2; UniProt Q9BRV4 VAMP3; hgnc HGNC:12644. Original Kegg Entry Description for “VAMP3, CEB”: vesicle-associated membrane protein 3 (cellubrevin)
- FCAR: symbol qual_FCAR; KEGG hsa:2204; GeneID 2204; OMIM:147045; Ensembl ENSG00000186431; UniProt P24071 FCAR; UniProt Q53X39 FCAR; UniProt Q9UEK0 FCAR; UniProt Q92587 FCAR. Original Kegg Entry Description for “FCAR, CD89”: Fc fragment of IgA, receptor for
- FCGR: symbol qual_FCGR; KEGG hsa:2209; KEGG hsa:2212; KEGG hsa:2213; KEGG hsa:2214; KEGG hsa:2215; KEGG hsa:9103; GeneID 2209; GeneID 2212. Original Kegg Entry Description for “FCGR1A, CD64, CD64A, FCRI, FLJ18345, IGFR1”: Fc fragment of IgG, high affinity Ia, receptor (CD64) Description for “FCGR2A, CD32, CD32A, CDw32, FCG2, FCGR2, FCGR2A1, FcGR, IGFR2, MGC23887, MGC30032”: Fc fragment of IgG, low affinity IIa, receptor (CD32) Description for “FCGR2B, CD32, CD32B, FCG2, FCGR2, IGFR2”: Fc fragment of IgG, low affinity IIb, receptor (CD32) Description for “FCGR3A, CD16, CD16A, FCG3, FCGR3, FCGRIII, FCR-10, FCRIII, FCRIIIA, IGFR3”: Fc fragment of IgG, low affinity IIIa, receptor (CD16a) Description for “FCGR3B, CD16, CD16b, FCG3, FCG
- C1R: symbol qual_C1R; KEGG hsa:715; GeneID 715; OMIM:613785; Ensembl ENSG00000159403; UniProt P00736 C1R; hgnc HGNC:1246; EC 3.4.21.41. Original Kegg Entry Description for “C1R”: complement component 1, r subcomponent (EC:3.4.21.41)
- ITG: symbol qual_ITG; KEGG hsa:3684; KEGG hsa:3689; GeneID 3684; GeneID 3689; OMIM:120980; OMIM:600065; Ensembl ENSG00000169896; Ensembl ENSG00000160255. Original Kegg Entry Description for “ITGAM, CD11B, CR3A, MAC-1, MAC1A, MGC117044, MO1A, SLEB6”: integrin, alpha M (complement component 3 receptor 3 subunit) Description for “ITGB2, CD18, LAD, LCAMB, LFA-1, MAC-1, MF17, MFI7”: integrin, beta 2 (complement component 3 receptor 3 and 4 subunit)
- ITG: symbol qual_ITG_1; KEGG hsa:3685; KEGG hsa:3690; GeneID 3685; GeneID 3690; OMIM:193210; OMIM:173470; Ensembl ENSG00000138448; Ensembl ENSG00000178852. Original Kegg Entry Description for “ITGAV, CD51, DKFZp686A08142, MSK8, VNRA”: integrin, alpha V (vitronectin receptor, alpha polypeptide, antigen CD51) Description for “ITGB3, BDPLT2, CD61, GP3A, GPIIIa, GT”: integrin, beta 3 (platelet glycoprotein IIIa, antigen CD61)
- ITGB1: symbol qual_ITGB1; KEGG hsa:3688; GeneID 3688; OMIM:135630; Ensembl ENSG00000150093; UniProt P05556 ITGB1; hgnc HGNC:6153. Original Kegg Entry Description for “ITGB1, CD29, FNRB, GPIIA, MDF2, MSK12, VLA-BETA, VLAB”: integrin, beta 1 (fibronectin receptor, beta polypeptide, antigen CD29 includes MDF2, MSK12)
- MRC1: symbol qual_MRC1; KEGG hsa:22925; KEGG hsa:4360; KEGG hsa:9902; GeneID 22925; GeneID 4360; GeneID 9902; OMIM:604939; OMIM:153618. Original Kegg Entry Description for “PLA2R1, CLEC13C, PLA2-R, PLA2G1R, PLA2IR, PLA2R”: phospholipase A2 receptor 1, 180kDa Description for “MRC1, CD206, CLEC13D, CLEC13DL, MGC181940, MMR, MRC1L1, bA541I19.1”: mannose receptor, C type 1 Description for “MRC2, CD280, CLEC13E, ENDO180, FLJ35911, KIAA0709, UPARAP”: mannose receptor, C type 2
- MSR1: symbol qual_MSR1; KEGG hsa:4481; GeneID 4481; OMIM:153622; Ensembl ENSG00000038945; UniProt P21757 MSR1; hgnc HGNC:7376. Original Kegg Entry Description for “MSR1, CD204, SCARA1, SR-A, SRA, phSR1, phSR2”: macrophage scavenger receptor 1
- ITG: symbol qual_ITG_2; KEGG hsa:3685; KEGG hsa:3693; GeneID 3685; GeneID 3693; OMIM:193210; OMIM:147561; Ensembl ENSG00000138448; Ensembl ENSG00000082781. Original Kegg Entry Description for “ITGAV, CD51, DKFZp686A08142, MSK8, VNRA”: integrin, alpha V (vitronectin receptor, alpha polypeptide, antigen CD51) Description for “ITGB5, FLJ26658”: integrin, beta 5
- ITG: symbol qual_ITG_3; KEGG hsa:3673; KEGG hsa:3688; GeneID 3673; GeneID 3688; OMIM:192974; OMIM:135630; Ensembl ENSG00000164171; Ensembl ENSG00000150093. Original Kegg Entry Description for “ITGA2, BDPLT9, BR, CD49B, GPIa, VLA-2, VLAA2”: integrin, alpha 2 (CD49B, alpha 2 subunit of VLA-2 receptor) Description for “ITGB1, CD29, FNRB, GPIIA, MDF2, MSK12, VLA-BETA, VLAB”: integrin, beta 1 (fibronectin receptor, beta polypeptide, antigen CD29 includes MDF2, MSK12)
- ITG: symbol qual_ITG_4; KEGG hsa:3678; KEGG hsa:3688; GeneID 3678; GeneID 3688; OMIM:135620; OMIM:135630; Ensembl ENSG00000161638; Ensembl ENSG00000150093. Original Kegg Entry Description for “ITGA5, CD49e, FNRA, VLA5A”: integrin, alpha 5 (fibronectin receptor, alpha polypeptide) Description for “ITGB1, CD29, FNRB, GPIIA, MDF2, MSK12, VLA-BETA, VLAB”: integrin, beta 1 (fibronectin receptor, beta polypeptide, antigen CD29 includes MDF2, MSK12)
- ACT: symbol qual_ACT; KEGG hsa:60; KEGG hsa:71; GeneID 60; GeneID 71; OMIM:102630; OMIM:102560; Ensembl ENSG00000075624; Ensembl ENSG00000184009. Original Kegg Entry Description for “ACTB, PS1TP5BP1”: actin, beta Description for “ACTG1, ACT, ACTG, DFNA20, DFNA26”: actin, gamma 1
- PIK3C3: symbol qual_PIK3C3; KEGG hsa:5289; GeneID 5289; OMIM:602609; Ensembl ENSG00000078142; UniProt Q8NEB9 PIK3C3; hgnc HGNC:8974; EC 2.7.1.137. Original Kegg Entry Description for “PIK3C3, MGC61518, VPS34, hVps34”: phosphoinositide-3-kinase, class 3 (EC:2.7.1.137)
- EEA1: symbol qual_EEA1; KEGG hsa:8411; GeneID 8411; OMIM:605070; Ensembl ENSG00000102189; UniProt Q15075 EEA1; hgnc HGNC:3185. Original Kegg Entry Description for “EEA1, MST105, MSTP105, ZFYVE2”: early endosome antigen 1
- RAB5: symbol qual_RAB5; KEGG hsa:5868; KEGG hsa:5869; KEGG hsa:5878; GeneID 5868; GeneID 5869; GeneID 5878; OMIM:179512; OMIM:179514. Original Kegg Entry Description for “RAB5A, RAB5”: RAB5A, member RAS oncogene family Description for “RAB5B”: RAB5B, member RAS oncogene family Description for “RAB5C, L1880, MGC117217, MGC138857, RAB5CL, RAB5L, RABL”: RAB5C, member RAS oncogene family
- RAB7: symbol qual_RAB7; KEGG hsa:338382; KEGG hsa:7879; GeneID 338382; GeneID 7879; OMIM:602298; Ensembl ENSG00000075785; UniProt Q96AH8 RAB7B; UniProt P51149 RAB7A. Original Kegg Entry Description for “RAB7B, MGC16212, MGC9726, RAB7”: RAB7B, member RAS oncogene family Description for “RAB7A, FLJ20819, PRO2706, RAB7”: RAB7A, member RAS oncogene family
- NOX3: symbol qual_NOX3; KEGG hsa:1536; KEGG hsa:27035; KEGG hsa:50508; GeneID 1536; GeneID 27035; GeneID 50508; OMIM:300481; OMIM:300225. Original Kegg Entry Description for “CYBB, AMCBX2, CGD, GP91-1, GP91-PHOX, GP91PHOX, NOX2, p91-PHOX”: cytochrome b-245, beta polypeptide Description for “NOX1, GP91-2, MOX1, NOH-1, NOH1”: NADPH oxidase 1 Description for “NOX3, GP91-3, MOX-2”: NADPH oxidase 3
- RILP: symbol qual_RILP; KEGG hsa:83547; GeneID 83547; OMIM:607848; Ensembl ENSG00000167705; UniProt Q96NA2 RILP; hgnc HGNC:30266. Original Kegg Entry Description for “RILP, FLJ31193”: Rab interacting lysosomal protein
- CYBA: symbol qual_CYBA; KEGG hsa:1535; GeneID 1535; OMIM:608508; Ensembl ENSG00000051523; UniProt P13498 CYBA; hgnc HGNC:2577. Original Kegg Entry Description for “CYBA, p22-PHOX”: cytochrome b-245, alpha polypeptide
- NCF4: symbol qual_NCF4; KEGG hsa:4689; GeneID 4689; OMIM:601488; Ensembl ENSG00000100365; UniProt Q15080 NCF4; UniProt A8K4F9 NCF4; hgnc HGNC:7662. Original Kegg Entry Description for “NCF4, MGC3810, NCF, P40PHOX, SH3PXD4”: neutrophil cytosolic factor 4, 40kDa
- NCF1: symbol qual_NCF1; KEGG hsa:653361; GeneID 653361; OMIM:608512; Ensembl ENSG00000158517; UniProt P14598 NCF1; hgnc HGNC:7660. Original Kegg Entry Description for “NCF1, FLJ79451, NCF1A, NOXO2, SH3PXD1A, p47phox”: neutrophil cytosolic factor 1
- NCF2: symbol qual_NCF2; KEGG hsa:4688; GeneID 4688; OMIM:608515; Ensembl ENSG00000116701; UniProt P19878 NCF2; UniProt B4DKQ7 NCF2; UniProt E9PHJ2 NCF2; UniProt B4DQA7 NCF2. Original Kegg Entry Description for “NCF2, FLJ93058, NCF-2, NOXA2, P67-PHOX, P67PHOX”: neutrophil cytosolic factor 2
- RAC1: symbol qual_RAC1; KEGG hsa:5879; GeneID 5879; OMIM:602048; Ensembl ENSG00000136238; UniProt P63000 RAC1; UniProt A4D2P1; UniProt A4D2P0; hgnc HGNC:9801. Original Kegg Entry Description for “RAC1, MGC111543, Rac-1, TC-25, p21-Rac1”: ras-related C3 botulinum toxin substrate 1 (rho family, small GTP binding protein Rac1)
- DYNC: symbol qual_DYNC; KEGG hsa:1778; KEGG hsa:1780; KEGG hsa:1781; KEGG hsa:1783; KEGG hsa:51143; KEGG hsa:79659; GeneID 1778; GeneID 1780. Original Kegg Entry Description for “DYNC1H1, CMT20, DHC1, DHC1a, DKFZp686P2245, DNCH1, DNCL, DNECL, DYHC, Dnchc1, HL-3, KIAA0325, p22”: dynein, cytoplasmic 1, heavy chain 1 Description for “DYNC1I1, DNCI1, DNCIC1”: dynein, cytoplasmic 1, intermediate chain 1 Description for “DYNC1I2, DNCI2, FLJ21089, FLJ90842, IC2, MGC104199, MGC111094, MGC9324”: dynein, cytoplasmic 1, intermediate chain 2 Description for “DYNC1LI2, DNCLI2, LIC2”: dynein, cytoplasmic 1, light intermediate chain 2 Description for “DYNC1LI1, DNCLI1, FLJ10219, LIC1”: dynein, cytoplasmic 1, light intermediate chain 1 Description
- TUBA: symbol qual_TUBA; KEGG hsa:10376; KEGG hsa:112714; KEGG hsa:113457; KEGG hsa:51807; KEGG hsa:7277; KEGG hsa:7278; KEGG hsa:7846; KEGG hsa:79861. Original Kegg Entry Description for “TUBA1B, K-ALPHA-1”: tubulin, alpha 1b Description for “TUBA3E”: tubulin, alpha 3e Description for “TUBA3D, H2-ALPHA, TUBA3C”: tubulin, alpha 3d Description for “TUBA8, TUBAL2”: tubulin, alpha 8 Description for “TUBA4A, FLJ30169, H2-ALPHA, TUBA1”: tubulin, alpha 4a Description for “TUBA3C, TUBA2, TUBA3D, bA408E5.3”: tubulin, alpha 3c Description for “TUBA1A, B-ALPHA-1, FLJ25113, LIS3, TUBA3”: tubulin, alpha 1a Description for “TUBAL3, FLJ21665, MGC119347, MGC119349”: tubulin, alpha-like 3 Description for “TUBA1C, MGC10851, MGC14580, TUBA6, bcm948”: tubulin,
- TUBB: symbol qual_TUBB; KEGG hsa:10381; KEGG hsa:10382; KEGG hsa:10383; KEGG hsa:203068; KEGG hsa:347688; KEGG hsa:347733; KEGG hsa:56604; KEGG hsa:7280. Original Kegg Entry Description for “TUBB3, CDCBM, CFEOM3A, TUBB4, beta-4”: tubulin, beta 3 class III Description for “TUBB4A, TUBB4, TUBB5, beta-5”: tubulin, beta 4A class IVa Description for “TUBB4B, Beta2, TUBB2, TUBB2C”: tubulin, beta 4B class IVb Description for “TUBB, M40, MGC117247, MGC16435, OK/SW-cl.56, TUBB1, TUBB5”: tubulin, beta class I Description for “TUBB8, FLJ40100, bA631M21.2”: tubulin, beta 8 class VIII Description for “TUBB2B, DKFZp566F223, FLJ98847, MGC8685, bA506K6.1”: tubulin, beta 2B class IIb Description for “TUBB2A, TUBB, TUBB2, dJ40E16.7”: tubulin, beta 2A class IIa D
- HGS: symbol qual_HGS; KEGG hsa:9146; GeneID 9146; OMIM:604375; Ensembl ENSG00000185359; UniProt O14964 HGS; hgnc HGNC:4897. Original Kegg Entry Description for “HGS, FLJ11421, FLJ39878, HRS”: hepatocyte growth factor-regulated tyrosine kinase substrate
- M6PR: symbol qual_M6PR; KEGG hsa:4074; GeneID 4074; OMIM:154540; Ensembl ENSG00000003056; UniProt P20645 M6PR; hgnc HGNC:6752. Original Kegg Entry Description for “M6PR, CD-MPR, FLJ32994, MPR_46, MPR-46, MPR46, SMPR”: mannose-6-phosphate receptor (cation dependent)
- TCIRG1: symbol qual_TCIRG1; KEGG hsa:10312; KEGG hsa:127124; KEGG hsa:155066; KEGG hsa:23545; KEGG hsa:245972; KEGG hsa:245973; KEGG hsa:50617; KEGG hsa:51382. Original Kegg Entry Description for “TCIRG1, ATP6N1C, ATP6V0A3, Atp6i, OC-116kDa, OC116, OPTB1, Stv1, TIRC7, Vph1, a3”: T-cell, immune regulator 1, ATPase, H+ transporting, lysosomal V0 subunit A3 (EC:3.6.3.6) Description for “ATP6V1G3, ATP6G3, MGC119810, MGC119813, Vma10”: ATPase, H+ transporting, lysosomal 13kDa, V1 subunit G3 (EC:3.6.3.14) Description for “ATP6V0E2, ATP6V0E2L, C7orf32”: ATPase, H+ transporting V0 subunit e2 Description for “ATP6V0A2, A2, ARCL, ATP6A2, ATP6N1D, J6B7, RTF, STV1, TJ6, TJ6M, TJ6S, VPH1, WSS”: ATPase, H+ transporting, lysosomal V0 subunit a2 (EC:3.6.3.6) Descrip
- LAMP: symbol qual_LAMP; KEGG hsa:3916; KEGG hsa:3920; GeneID 3916; GeneID 3920; OMIM:153330; OMIM:309060; Ensembl ENSG00000185896; Ensembl ENSG00000005893. Original Kegg Entry Description for “LAMP1, CD107a, LAMPA, LGP120”: lysosomal-associated membrane protein 1 Description for “LAMP2, CD107b, LAMP-2, LAMPB, LGP110”: lysosomal-associated membrane protein 2
- MPO: symbol qual_MPO; KEGG hsa:4353; GeneID 4353; OMIM:606989; Ensembl ENSG00000005381; UniProt P05164 MPO; hgnc HGNC:7218; EC 1.11.1.7. Original Kegg Entry Description for “MPO”: myeloperoxidase
- H2O2: symbol qual_H2O2; KEGG C00027; CHEBI:16240. Original Kegg Entry Oxydol All given names: Hydrogen peroxide H2O2 Oxydol Formula: H2O2
- PIKFYVE: symbol qual_PIKFYVE; KEGG hsa:200576; GeneID 200576; OMIM:609414; Ensembl ENSG00000115020; UniProt Q9Y2I7 PIKFYVE; UniProt Q08AR7 PIKFYVE; hgnc HGNC:23785; EC 2.7.1.150. Original Kegg Entry Description for “PIKFYVE, CFD, FAB1, FLJ37746, KIAA0981, MGC40423, PIP5K, PIP5K3”: phosphoinositide kinase, FYVE finger containing (EC:2.7.1.150)
- STX12: symbol qual_STX12; KEGG hsa:23673; GeneID 23673; OMIM:606892; Ensembl ENSG00000117758; UniProt Q86Y82 STX12; hgnc HGNC:11430. Original Kegg Entry Description for “STX12, MGC51957, STX13, STX14”: syntaxin 12
- STX7: symbol qual_STX7; KEGG hsa:8417; GeneID 8417; OMIM:603217; Ensembl ENSG00000079950; UniProt O15400 STX7; hgnc HGNC:11442. Original Kegg Entry Description for “STX7”: syntaxin 7
- CD36: symbol qual_CD36; KEGG hsa:948; GeneID 948; OMIM:173510; Ensembl ENSG00000135218; UniProt P16671 CD36; UniProt A4D1B1; hgnc HGNC:1663. Original Kegg Entry Description for “CD36, BDPLT10, CHDS7, FAT, GP3B, GP4, GPIV, PASIV, SCARB3”: CD36 molecule (thrombospondin receptor)
- MARCO: symbol qual_MARCO; KEGG hsa:8685; GeneID 8685; OMIM:604870; Ensembl ENSG00000019169; UniProt Q9UEW3 MARCO; UniProt Q4ZG40; hgnc HGNC:6895. Original Kegg Entry Description for “MARCO, SCARA2”: macrophage receptor with collagenous structure
- OLR1: symbol qual_OLR1; KEGG hsa:4973; GeneID 4973; OMIM:602601; Ensembl ENSG00000173391; UniProt P78380 OLR1; UniProt B4DI48 OLR1; UniProt G3V1I4 OLR1; hgnc HGNC:8133. Original Kegg Entry Description for “OLR1, CLEC8A, LOX1, LOXIN, SCARE1, SLOX1”: oxidized low density lipoprotein (lectin-like) receptor 1
- CD14: symbol qual_CD14; KEGG hsa:929; GeneID 929; OMIM:158120; Ensembl ENSG00000170458; UniProt P08571 CD14; hgnc HGNC:1628. Original Kegg Entry Description for “CD14”: CD14 molecule
- TLR2: symbol qual_TLR2; KEGG hsa:7097; GeneID 7097; OMIM:603028; UniProt O60603 TLR2; UniProt B3KWR9; UniProt D1CS45 TLR2; hgnc HGNC:11848. Original Kegg Entry Description for “TLR2, CD282, TIL4”: toll-like receptor 2
- TLR6: symbol qual_TLR6; KEGG hsa:10333; GeneID 10333; OMIM:605403; Ensembl ENSG00000174130; UniProt Q9Y2C9 TLR6; UniProt B2R933; hgnc HGNC:16711. Original Kegg Entry Description for “TLR6, CD286”: toll-like receptor 6
- TLR4: symbol qual_TLR4; KEGG hsa:7099; GeneID 7099; OMIM:603030; Ensembl ENSG00000136869; UniProt O00206 TLR4; UniProt D1CS53 TLR4; hgnc HGNC:11850. Original Kegg Entry Description for “TLR4, ARMD10, CD284, TOLL, hToll”: toll-like receptor 4
- Lysosome: symbol qual_Lysosome; KEGG hsa04142; GO:0005764. Original Kegg Entry Lysosome - Homo sapiens (human)
- O2-: symbol qual_O2; KEGG C00704; CHEBI:18421. Original Kegg Entry O2- All given names: O2.- Superoxide anion O2- Formula: O2
- O2: symbol qual_O2_1; KEGG C00007; CHEBI:15379. Original Kegg Entry O2 All given names: Oxygen O2 Formula: O2
- NO: symbol qual_NO; KEGG C00533; CHEBI:16480. Original Kegg Entry Nitrogen monoxide All given names: Nitric oxide NO Nitrogen monoxide Formula: NO
- NOS1: symbol qual_NOS1; KEGG hsa:4842; GeneID 4842; OMIM:163731; Ensembl ENSG00000089250; UniProt P29475 NOS1; UniProt A0PJJ7; UniProt B3VK56; UniProt B4DG68. Original Kegg Entry Description for “NOS1, IHPS1, N-NOS, NC-NOS, NOS, bNOS, nNOS”: nitric oxide synthase 1 (neuronal)
- SCARB1: symbol qual_SCARB1; KEGG hsa:949; GeneID 949; OMIM:601040; Ensembl ENSG00000073060; UniProt Q8WTV0 SCARB1; UniProt F8W8N0 SCARB1; hgnc HGNC:1664. Original Kegg Entry Description for “SCARB1, CD36L1, CLA-1, CLA1, HDLQTL6, MGC138242, SR-BI, SRB1”: scavenger receptor class B, member 1
- C3: symbol qual_C3; KEGG hsa:718; GeneID 718; OMIM:120700; Ensembl ENSG00000125730; UniProt P01024 C3; hgnc HGNC:1318. Original Kegg Entry Description for “C3, AHUS5, ARMD9, ASP, CPAMD1”: complement component 3
- COMP: symbol qual_COMP; KEGG hsa:1311; KEGG hsa:7057; KEGG hsa:7058; KEGG hsa:7059; KEGG hsa:7060; GeneID 1311; GeneID 7057; GeneID 7058. Original Kegg Entry Description for “COMP, EDM1, EPD1, MED, MGC131819, MGC149768, PSACH, THBS5”: cartilage oligomeric matrix protein Description for “THBS1, THBS, THBS-1, TSP, TSP-1, TSP1”: thrombospondin 1 Description for “THBS2, TSP2”: thrombospondin 2 Description for “THBS3, MGC119564, MGC119565, TSP3”: thrombospondin 3 Description for “THBS4, TSP4”: thrombospondin 4
- Complement and coagulation cascades: symbol qual_Complement_and_coagulation_cascades; KEGG hsa04610. Original Kegg Entry Complement and coagulation cascades - Homo sapiens (human)
- MBL2: symbol qual_MBL2; KEGG hsa:4153; KEGG hsa:6441; KEGG hsa:653509; KEGG hsa:78989; KEGG hsa:81035; GeneID 4153; GeneID 6441; GeneID 653509. Original Kegg Entry Description for “MBL2, COLEC1, HSMBPC, MBL, MBP, MBP-C, MBP1, MGC116832, MGC116833”: mannose-binding lectin (protein C) 2, soluble Description for “SFTPD, COLEC7, PSP-D, SFTP4, SP-D”: surfactant protein D Description for “SFTPA1, COLEC4, FLJ50593, FLJ51913, FLJ61144, FLJ77898, FLJ79095, FLJ99559, MGC133365, MGC198590, PSAP, PSP-A, PSPA, SFTP1, SFTPA1B, SP-A, SP-A1, SPA, SPA1”: surfactant protein A1 Description for “COLEC11, CL-K1-I, CL-K1-II, CL-K1-IIa, CL-K1-IIb, CLK1, DKFZp686N1868, MGC3279”: collectin sub-family member 11 Description for “COLEC12, CLP1, NSR2, SCARA4, SRC
- Toll-like receptor signaling pathway: symbol qual_Tolllike_receptor_signaling_pathway; KEGG hsa04620. Original Kegg Entry Toll-like receptor signaling pathway - Homo sapiens (human)
- Antigen processing and presentation: symbol qual_Antigen_processing_and_presentation; KEGG hsa04612; GO:0019885; GO:0019886; GO:0042591. Original Kegg Entry Antigen processing and presentation - Homo sapiens (human)
- SEC61: symbol qual_SEC61; KEGG hsa:10952; KEGG hsa:23480; KEGG hsa:29927; KEGG hsa:55176; GeneID 10952; GeneID 23480; GeneID 29927; GeneID 55176. Original Kegg Entry Description for “SEC61B”: Sec61 beta subunit Description for “SEC61G, SSS1”: Sec61 gamma subunit Description for “SEC61A1, HSEC61, SEC61, SEC61A”: Sec61 alpha 1 subunit (S. cerevisiae) Description for “SEC61A2, FLJ10578”: Sec61 alpha 2 subunit (S. cerevisiae)
- CALR: symbol qual_CALR; KEGG hsa:811; GeneID 811; OMIM:109091; Ensembl ENSG00000179218; UniProt P27797 CALR; hgnc HGNC:1455. Original Kegg Entry Description for “CALR, CRT, FLJ26680, RO, SSA, cC1qR”: calreticulin
- CANX: symbol qual_CANX; KEGG hsa:821; GeneID 821; OMIM:114217; Ensembl ENSG00000127022; UniProt P27824 CANX; hgnc HGNC:1473. Original Kegg Entry Description for “CANX, CNX, FLJ26570, IP90, P90”: calnexin
- HLA-D: symbol qual_HLAD; KEGG hsa:100133583; KEGG hsa:3108; KEGG hsa:3109; KEGG hsa:3111; KEGG hsa:3112; KEGG hsa:3113; KEGG hsa:3115; KEGG hsa:3117. Original Kegg Entry Description for “HLA-DMA, D6S222E, DMA, HLADM, RING6”: major histocompatibility complex, class II, DM alpha Description for “HLA-DMB, D6S221E, RING7”: major histocompatibility complex, class II, DM beta Description for “HLA-DOA, HLA-DNA, HLA-DZA, HLADZ”: major histocompatibility complex, class II, DO alpha Description for “HLA-DOB, DOB, FLJ57033”: major histocompatibility complex, class II, DO beta Description for “HLA-DPA1, DP(W3), DP(W4), HLA-DP1A, HLADP, HLASB, PLT1”: major histocompatibility complex, class II, DP alpha 1 Description for “HLA-DPB1, DPB1, FLJ57621, FLJ610
- CD209: symbol qual_CD209; KEGG hsa:10332; KEGG hsa:30835; GeneID 10332; GeneID 30835; OMIM:605872; OMIM:604672; Ensembl ENSG00000104938; Ensembl ENSG00000090659. Original Kegg Entry Description for “CLEC4M, CD209L, CD299, DC-SIGN2, DC-SIGNR, DCSIGNR, HP10347, L-SIGN, LSIGN, MGC129964, MGC47866”: C-type lectin domain family 4, member M Description for “CD209, CDSIGN, CLEC4L, DC-SIGN, DC-SIGN1, MGC129965”: CD209 molecule
- CLEC7A: symbol qual_CLEC7A; KEGG hsa:64581; GeneID 64581; OMIM:606264; Ensembl ENSG00000172243; UniProt Q9BXN2 CLEC7A; UniProt Q68D78; UniProt Q96D32 CLEC7A; hgnc HGNC:14558. Original Kegg Entry Description for “CLEC7A, BGR, CANDF4, CLECSF12, DECTIN1”: C-type lectin domain family 7, member A
- TAP: symbol qual_TAP; KEGG hsa:6890; KEGG hsa:6891; GeneID 6890; GeneID 6891; OMIM:170260; OMIM:170261; Ensembl ENSG00000168394; Ensembl ENSG00000204267. Original Kegg Entry Description for “TAP1, ABC17, ABCB2, APT1, D6S114E, FLJ26666, FLJ41500, PSF-1, PSF1, RING4, TAP1*0102N, TAP1N”: transporter 1, ATP-binding cassette, sub-family B (MDR/TAP) Description for “TAP2, ABC18, ABCB3, APT2, D6S217E, PSF2, RING11”: transporter 2, ATP-binding cassette, sub-family B (MDR/TAP)
- CTS: symbol qual_CTS; KEGG hsa:1514; KEGG hsa:1520; GeneID 1514; GeneID 1520; OMIM:116880; OMIM:116845; Ensembl ENSG00000135047; Ensembl ENSG00000163131. Original Kegg Entry Description for “CTSL1, CATL, CTSL, FLJ31037, MEP”: cathepsin L1 Description for “CTSS, FLJ50259, MGC3886”: cathepsin S (EC:3.4.22.27)
- HLA-: symbol qual_HLA; KEGG hsa:3105; KEGG hsa:3106; KEGG hsa:3107; KEGG hsa:3133; KEGG hsa:3134; KEGG hsa:3135; KEGG hsa:652614; GeneID 3105. Original Kegg Entry Description for “HLA-A, FLJ26655, HLAA”: major histocompatibility complex, class I, A Description for “HLA-B, AS, HLAB, MGC111087, SPDA1”: major histocompatibility complex, class I, B Description for “HLA-C, D6S204, FLJ27082, HLA-JY3, HLC-C, PSORS1”: major histocompatibility complex, class I, C Description for “HLA-E, DKFZp686P19218, EA1.2, EA2.1, HLA-6.2, MHC, QA1”: major histocompatibility complex, class I, E Description for “HLA-F, CDA12, HLA-5.4, HLA-CDA12, HLAF”: major histocompatibility complex, class I, F Description for “HLA-G, MHC-G”: major histocompatibility compl
- TFRC: symbol qual_TFRC; KEGG hsa:7037; GeneID 7037; OMIM:190010; Ensembl ENSG00000072274; UniProt P02786 TFRC; UniProt A8K6Q8; hgnc HGNC:11763. Original Kegg Entry Description for “TFRC, CD71, T9, TFR, TFR1, TR, TRFR, p90”: transferrin receptor (p90, CD71)
- CORO1A: symbol qual_CORO1A; KEGG hsa:11151; GeneID 11151; OMIM:605000; Ensembl ENSG00000102879; UniProt P31146 CORO1A; hgnc HGNC:2252. Original Kegg Entry Description for “CORO1A, CLABP, CLIPINA, FLJ41407, HCORO1, MGC117380, TACO, p57”: coronin, actin binding protein, 1A
- 1-Phosphatidyl-1D-myo-inositol 3-phosphate: symbol qual_SId_Phosphatidyl1Dmyoinositol_3phosphate; KEGG C04549; CHEBI:17283. Original Kegg Entry 1,2-Diacyl-sn-glycero-3-phospho-(1'-myo-inositol-3'-phosphate) All given names: 1-Phosphatidyl-1D-myo-inositol 3-phosphate 1,2-Diacyl-sn-glycero-3-phospho-(1'-myo-inositol-3'-phosphate) Formula: C11H18O16P2R2

Logical rules
- EEA1: 
   inputs: RAB5 (regulates)
- PIK3C3: 
   inputs: RAB5 (regulates)
- C1R: 
   inputs: C3 (regulates)
- ITG (qual_ITG): 
   inputs: C3 (regulates)
- NCF1: 
   inputs: CYBA (regulates)
- NOX3: 
   inputs: CYBA (regulates)
- NCF2: 
   inputs: CYBA (regulates)
- RAC1: 
   inputs: CYBA (regulates)
- NCF4: 
   inputs: CYBA (regulates)
- NOX3: 
   inputs: CYBA (regulates)
- RILP: 
   inputs: RAB7 (regulates)
- DYNC: 
   inputs: RAB7 (regulates)
- TUBB: 
   inputs: TUBA (regulates)
- TUBA: 
   inputs: DYNC (regulates)